Clusters of the STRING functional association network
Organism: Cutibacterium acnes
Each line gives the genes, then the name.

ALT34569.1, ALT34790.1, ALT34849.1, ALT35259.1, ALT36552.1, ALT36012.1, ALT36013.1, ALT36014.1, ALT36278.1, ALT36649.1 -> Thioredoxin-like superfamily, and Oxidoreductase activity, acting on a sulfur group of donors, disulfide as acceptor
ALT36012.1, ALT36013.1, ALT36014.1, ALT36278.1, ALT36649.1 -> Pyridine nucleotide-disulphide oxidoreductase, class-II, active site, and Antioxidant
ALT34596.1, ALT35125.1, ALT35998.1, ALT35999.1, ALT36000.1, ALT36001.1 -> Mixed, incl. Rhomboid-like superfamily, and Peptidase M20, dimerisation domain
ALT34376.1, ALT36315.1, recF, ALT34383.1, ALT34384.1, ALT34385.1, dnaX, ALT34580.1, ALT34583.1, ALT34641.1, ALT34835.1, ALT34861.1, ALT34862.1, ALT34988.1, ALT36425.1, ALT35050.1, ALT35053.1, uvrC, ALT36441.1, ALT36445.1, ALT35118.1, ALT35136.1, ALT35165.1, recA, recX, ALT35220.1, ALT35221.1, ALT35239.1, ALT35242.1, ALT35330.1, ALT35335.1, ruvC, ruvA, ruvB, rho, ALT35470.1, ALT35476.1, ALT35477.1, ALT35602.1, ALT36539.1, ALT35712.1, ALT35745.1, ALT35747.1, ALT35748.1, ALT35760.1, ALT35808.1, ALT35832.1, ALT36212.1, ALT36225.1, ALT36236.1, ALT36308.1, ALT36312.1, ALT36313.1, ALT36653.1 -> Catalytic activity, acting on DNA, and DNA replication
ALT36315.1, dnaX, ALT34580.1, ALT34583.1, ALT34641.1, ALT34835.1, ALT34861.1, ALT34862.1, ALT34988.1, ALT36425.1, ALT35050.1, ALT35053.1, uvrC, ALT36441.1, ALT36445.1, ALT35118.1, ALT35136.1, recA, recX, ALT35220.1, ALT35221.1, ALT35330.1, ALT35335.1, ruvC, ruvA, ruvB, ALT35470.1, ALT35476.1, ALT35477.1, ALT35602.1, ALT36539.1, ALT35712.1, ALT35745.1, ALT35747.1, ALT35748.1, ALT35760.1, ALT35808.1, ALT35832.1, ALT36212.1, ALT36236.1 -> Catalytic activity, acting on DNA, and DNA repair complex
ALT36315.1, dnaX, ALT34580.1, ALT34583.1, ALT34988.1, ALT36425.1, ALT36445.1, ALT35118.1, ALT35136.1, ALT35220.1, ALT35221.1, ALT35330.1, ALT35470.1, ALT35476.1, ALT35477.1, ALT36539.1, ALT35712.1, ALT35745.1, ALT35747.1, ALT35748.1, ALT35760.1, ALT35808.1, ALT35832.1, ALT36212.1, ALT36236.1 -> Mismatch repair, and DNA polymerase activity
ALT36315.1, dnaX, ALT34580.1, ALT34583.1, ALT34988.1, ALT36425.1, ALT36445.1, ALT35118.1, ALT35136.1, ALT35220.1, ALT35330.1, ALT35470.1, ALT35476.1, ALT35477.1, ALT36539.1, ALT35712.1, ALT35808.1, ALT35832.1, ALT36212.1, ALT36236.1 -> Mismatch repair, and Helicase superfamily c-terminal domain
ALT36315.1, ALT34580.1, ALT36425.1, ALT36445.1, ALT35136.1, ALT35220.1, ALT35470.1, ALT36539.1, ALT35712.1, ALT36236.1 -> Mixed, incl. Replisome, and 3-5 exonuclease activity
ALT34580.1, ALT35136.1, ALT35470.1, ALT35712.1, ALT36236.1 -> Replisome, and TOPRIM domain
dnaX, ALT34583.1, ALT35118.1, ALT35330.1, ALT35808.1 -> DNA replication
ALT35221.1, ALT35745.1, ALT35747.1, ALT35748.1, ALT35760.1 -> impB/mucB/samB family, and Helix-hairpin-helix motif
ALT34641.1, ALT34835.1, ALT34861.1, ALT34862.1, ALT35050.1, ALT35053.1, uvrC, ALT36441.1, recA, recX, ALT35335.1, ruvC, ruvA, ruvB, ALT35602.1 -> SOS response, and DNA catabolic process
ALT34641.1, recA, recX, ALT35335.1, ruvC, ruvA, ruvB -> DNA recombination, and DNA damage sensor activity
ALT34835.1, ALT35050.1, ALT35053.1, uvrC, ALT36441.1 -> Nucleotide-excision repair
ALT34376.1, recF, ALT34383.1, ALT34384.1, ALT34385.1, ALT35165.1, ALT35239.1, ALT35242.1, rho, ALT36225.1, ALT36308.1, ALT36312.1, ALT36313.1, ALT36653.1 -> Mixed, incl. DNA-templated DNA replication, and Ribosomal protein S5 domain 2-type fold, subgroup
ALT34376.1, recF, ALT34383.1, ALT34384.1, ALT34385.1, ALT35165.1, ALT36225.1 -> DNA-templated DNA replication, and RecF/RecN/SMC, N-terminal
rho, ALT36308.1, ALT36312.1, ALT36313.1, ALT36653.1 -> Mixed, incl. RNA 5-end processing, and Transcription termination
nth, ALT34631.1, ALT34851.1, ALT35939.1, ALT36626.1 -> HhH-GPD domain, and Uracil DNA N-glycosylase activity
ALT35471.1, ALT35472.1, recD, ALT36087.1, ALT36203.1 -> Double-strand break repair, and Aminoacyltransferase activity
ALT35442.1, ligA, ALT35726.1, ALT36305.1, ALT36306.1 -> AAA domain, and ParB-like nuclease domain
ALT35146.1, ALT35147.1, ALT35148.1, ybeY, ALT35150.1, ALT35151.1, ALT36451.1, ALT35154.1, ALT35155.1, ALT35163.1, ALT35520.1, ALT35522.1, ALT36025.1 -> Mixed, incl. Ribosome biogenesis, and AAA domain
ALT35146.1, ALT35147.1, ALT35148.1, ybeY, ALT35150.1, ALT35151.1 -> Mixed, incl. Ribosome biogenesis, and AAA domain
ALT34665.1, ALT34901.1, ALT34902.1, ALT36460.1, ALT35206.1, ALT35207.1, ALT35208.1, ALT35216.1, ALT36461.1, ALT35219.1, ALT35297.1, ALT36474.1, ALT35303.1, ALT35644.1, ALT35853.1, ALT35854.1, ALT35855.1, ALT35856.1, ALT35857.1, ALT35858.1, nnrE, ALT36281.1 -> Mixed, incl. tRNA modification, and NUDIX hydrolase domain
ALT34665.1, ALT34901.1, ALT34902.1, ALT36460.1, ALT35206.1, ALT35207.1, ALT35208.1, ALT35216.1, ALT36461.1, ALT35219.1, ALT35297.1, ALT36474.1, ALT35303.1, ALT35644.1, nnrE, ALT36281.1 -> Mixed, incl. Radical SAM, and NUDIX hydrolase domain
ALT36460.1, ALT35206.1, ALT35207.1, ALT35208.1, ALT35216.1, ALT36461.1, ALT35219.1, ALT36474.1, ALT35303.1, ALT35644.1 -> Mixed, incl. Radical SAM, and Lipid biosynthesis
ALT36460.1, ALT35216.1, ALT36461.1, ALT35219.1, ALT35644.1 -> Methylthiotransferase activity, and tRNA (adenine) methyltransferase activity
ALT34665.1, ALT34901.1, ALT34902.1, ALT35297.1, nnrE, ALT36281.1 -> Mixed, incl. NUDIX hydrolase domain, and OsmC-like protein
ALT35853.1, ALT35854.1, ALT35855.1, ALT35856.1, ALT35857.1 -> tRNA threonylcarbamoyladenosine modification, and Acetyltransferase (GNAT) domain
ALT36483.1, cmk, engA, ALT35529.1, ALT35530.1, ALT35531.1, xerC, ALT35533.1, ALT35534.1, ALT35535.1, ALT35536.1, ALT35537.1, nadK, ALT36514.1, ALT35539.1, ALT35540.1, ALT35541.1, ALT35542.1, ALT35543.1, ALT35544.1, ALT36573.1, ALT35870.1, ALT35871.1, ALT35872.1, ALT35873.1, ALT35874.1, ALT36593.1 -> Mixed, incl. S-adenosyl-L-methionine-dependent methyltransferase superfamily, and Pseudouridine synthase TruA/RsuA/RluB/E/F, N-terminal
cmk, engA, ALT35529.1, ALT35530.1, ALT35531.1, xerC, ALT35533.1, ALT35534.1, ALT35535.1, ALT35536.1, ALT35537.1, nadK, ALT36514.1, ALT35539.1, ALT35540.1, ALT35541.1, ALT35542.1, ALT35543.1, ALT35544.1, ALT36593.1 -> Mixed, incl. HAD-hyrolase-like, and RNA-binding S4 domain
ALT35530.1, ALT35531.1, xerC, ALT35533.1, ALT35534.1, ALT35535.1, ALT35536.1, ALT35537.1, nadK, ALT36514.1 -> Mixed, incl. NAD+ kinase activity, and RecF/RecN/SMC, N-terminal
ALT35530.1, ALT35531.1, xerC, ALT35533.1, ALT35534.1 -> Mixed, incl. Glutamine amidotransferase, and Pfam phage integrase family
ALT35535.1, ALT35536.1, ALT35537.1, nadK, ALT36514.1 -> Mixed, incl. NAD+ kinase activity, and RecF/RecN/SMC, N-terminal
ALT35539.1, ALT35540.1, ALT35541.1, ALT35542.1, ALT35543.1, ALT35544.1, ALT36593.1 -> Mixed, incl. HAD-hyrolase-like, and Sulfur compound transmembrane transporter activity
ALT36573.1, ALT35870.1, ALT35871.1, ALT35872.1, ALT35873.1, ALT35874.1 -> Mixed, incl. Methyltransferase complex, and tRNA pseudouridine synthesis
ALT36318.1, ALT34620.1, ALT34646.1, ALT34697.1, ALT34701.1, ALT34713.1, ALT34787.1, ALT34910.1, ALT34911.1, ALT34912.1, ALT34916.1, dapA, ALT34983.1, ALT35153.1, ALT35170.1, ALT35218.1, hisI, ALT35313.1, ALT35314.1, ALT35315.1, ALT36477.1, hisD, ALT36478.1, ALT35332.1, ALT35333.1, ALT35334.1, ALT35356.1, ALT35357.1, ALT35358.1, ALT35359.1, ALT35380.1, thrB, ALT35422.1, ALT35423.1, ALT35424.1, ALT35431.1, ALT35434.1, ALT36494.1, ALT35508.1, ALT35509.1, ALT35510.1, ALT35515.1, ALT35516.1, ALT36511.1, ALT35518.1, ALT36512.1, ALT35519.1, ALT35521.1, ALT35556.1, hisE, dapB, ALT35840.1, ALT35841.1, ALT36002.1, ALT36021.1, ALT36063.1, ALT36140.1, ALT36202.1 -> Cellular amino acid biosynthetic process
ALT36318.1, ALT34646.1, ALT34910.1, ALT34911.1, ALT34912.1, ALT34916.1, dapA, ALT34983.1, ALT35153.1, ALT35218.1, hisI, ALT35313.1, ALT35314.1, ALT35315.1, ALT36477.1, hisD, ALT36478.1, ALT35332.1, ALT35333.1, ALT35334.1, ALT35356.1, ALT35357.1, ALT35358.1, ALT35359.1, ALT35380.1, thrB, ALT35422.1, ALT35423.1, ALT35424.1, ALT35431.1, ALT35434.1, ALT35508.1, ALT35509.1, ALT35510.1, ALT35515.1, ALT35516.1, ALT36511.1, ALT35518.1, ALT36512.1, ALT35519.1, ALT35521.1, ALT35556.1, hisE, dapB, ALT35841.1, ALT36002.1, ALT36021.1, ALT36140.1, ALT36202.1 -> Cellular amino acid biosynthetic process
ALT36318.1, ALT34983.1, hisI, ALT35313.1, ALT35314.1, ALT35315.1, ALT36477.1, hisD, ALT36478.1, ALT35332.1, ALT35333.1, ALT35334.1, ALT35356.1, ALT35357.1, ALT35358.1, ALT35359.1, ALT35380.1, ALT35431.1, ALT35434.1, ALT35521.1, ALT35556.1, hisE, ALT35841.1, ALT36002.1, ALT36202.1 -> Aromatic amino acid family biosynthetic process, and Histidine biosynthetic process
ALT34983.1, ALT35313.1, ALT35314.1, ALT35315.1, ALT35356.1, ALT35357.1, ALT35358.1, ALT35359.1, ALT35380.1, ALT35431.1, ALT35841.1, ALT36002.1, ALT36202.1 -> Aromatic amino acid family biosynthetic process
ALT35356.1, ALT35357.1, ALT35358.1, ALT35359.1, ALT35431.1 -> Chorismate biosynthetic process
